A KEGG organism pathway
Organism: Bacillus arachidis (Prokaryotes > Bacteria > Bacilli > Bacillus)
Derived from the reference map by orthology, which does not show that the pathway is active here.

[Reaction sequence 1]
Step 1: D-Galactose <=> alpha-D-Galactose (R10619, EC 5.1.3.3). Catalysed by aldose 1-epimerase: QRY57_23605.
Step 2: alpha-D-Galactose => alpha-D-Galactose 1-phosphate. ATP + alpha-D-Galactose <=> ADP + alpha-D-Galactose 1-phosphate (R01092, EC 2.7.1.6). Catalysed by galactokinase: QRY57_23615.
Step 3: alpha-D-Galactose 1-phosphate + UDP-glucose <=> UDP-alpha-D-galactose + D-Glucose 1-phosphate. UDP-glucose + alpha-D-Galactose 1-phosphate <=> D-Glucose 1-phosphate + UDP-alpha-D-galactose (R00955, EC 2.7.7.12). Catalysed by UDPglucose--hexose-1-phosphate uridylyltransferase: galT (QRY57_23610).
Step 4: UDP-alpha-D-galactose <=> UDP-glucose. UDP-glucose <=> UDP-alpha-D-galactose (R00291, EC 5.1.3.2). Catalysed by UDP-glucose 4-epimerase: galE (QRY57_25685), galE (QRY57_25710), QRY57_06655.

[Further reactions]
D-Tagatose 6-phosphate <=> D-Tagatose 1,6-bisphosphate. D-Tagatose 6-phosphate + ATP <=> D-Tagatose 1,6-bisphosphate + ADP (R03236, EC 2.7.1.11). Catalysed by 6-phosphofructokinase 1: pfkA (QRY57_22615).
D-Tagatose 6-phosphate <=> D-Tagatose 1,6-bisphosphate. CTP + D-Tagatose 6-phosphate <=> CDP + D-Tagatose 1,6-bisphosphate (R03237, EC 2.7.1.11). Catalysed by 6-phosphofructokinase 1: pfkA.
D-Tagatose 6-phosphate <=> D-Tagatose 1,6-bisphosphate. UTP + D-Tagatose 6-phosphate <=> UDP + D-Tagatose 1,6-bisphosphate (R03238, EC 2.7.1.11). Catalysed by 6-phosphofructokinase 1: pfkA.
D-Tagatose 6-phosphate <=> D-Tagatose 1,6-bisphosphate. ITP + D-Tagatose 6-phosphate <=> IDP + D-Tagatose 1,6-bisphosphate (R03239, EC 2.7.1.11). Catalysed by 6-phosphofructokinase 1: pfkA.
Lactose => alpha-D-Glucose + D-Galactose. Lactose + H2O <=> alpha-D-Glucose + D-Galactose (R01678, EC 3.2.1.23). Catalysed by evolved beta-galactosidase subunit alpha: QRY57_22130.
alpha-D-Glucose <=> alpha-D-Glucose 6-phosphate. ATP + alpha-D-Glucose <=> ADP + alpha-D-Glucose 6-phosphate (R01786, EC 2.7.1.2). Catalysed by glucokinase: QRY57_21060.
alpha-D-Galactosyl-(1->3)-1D-myo-inositol <=> D-Galactose + myo-Inositol. alpha-D-Galactosyl-(1->3)-1D-myo-inositol + H2O <=> myo-Inositol + D-Galactose (R01194, EC 3.2.1.22). Catalysed by alpha-galactosidase: QRY57_13400; alpha-galactosidase: QRY57_13395.
Raffinose => Sucrose. Raffinose + H2O <=> D-Galactose + Sucrose (R01103, EC 3.2.1.22). Catalysed by alpha-galactosidase: QRY57_13400; alpha-galactosidase: QRY57_13395.
Sucrose => D-Glucose + D-Fructose. Sucrose + H2O <=> D-Fructose + D-Glucose (R00801, EC 3.2.1.10, 3.2.1.20). Catalysed by oligo-1,6-glucosidase: QRY57_19860; alpha-glucosidase: QRY57_03825.
Melibiose => D-Galactose + D-Glucose. Melibiose + H2O <=> D-Galactose + D-Glucose (R01101, EC 3.2.1.22). Catalysed by alpha-galactosidase: QRY57_13400; alpha-galactosidase: QRY57_13395.
Stachyose => D-Galactose + Raffinose. Stachyose + H2O <=> Raffinose + D-Galactose (R03634, EC 3.2.1.22). Catalysed by alpha-galactosidase: QRY57_13400; alpha-galactosidase: QRY57_13395.
D-Gal alpha 1->6D-Gal alpha 1->6D-Glucose => Melibiose + D-Galactose. D-Gal alpha 1->6D-Gal alpha 1->6D-Glucose + H2O <=> D-Galactose + Melibiose (R05549, EC 3.2.1.22). Catalysed by alpha-galactosidase: QRY57_13400; alpha-galactosidase: QRY57_13395.
D-Glucose 1-phosphate <=> UDP-glucose. UTP + D-Glucose 1-phosphate <=> Diphosphate + UDP-glucose (R00289, EC 2.7.7.9). Catalysed by UTP--glucose-1-phosphate uridylyltransferase: galU (QRY57_24235), galU (QRY57_25890).
D-Glucose 1-phosphate <=> alpha-D-Glucose 6-phosphate (R00959, EC 5.4.2.2). Catalysed by phosphoglucomutase: QRY57_24265.
3-beta-D-Galactosyl-sn-glycerol <=> Glycerol + D-Galactose. 3-beta-D-Galactosyl-sn-glycerol + H2O <=> D-Galactose + Glycerol (R01104, EC 3.2.1.22). Catalysed by alpha-galactosidase: QRY57_13400; alpha-galactosidase: QRY57_13395.
Epimelibiose <=> D-Mannose + D-Galactose. Epimelibiose + H2O <=> D-Mannose + D-Galactose (R01329, EC 3.2.1.22). Catalysed by alpha-galactosidase: QRY57_13400; alpha-galactosidase: QRY57_13395.
Melibiitol <=> D-Sorbitol + D-Galactose. Melibiitol + H2O <=> D-Sorbitol + D-Galactose (R02926, EC 3.2.1.22). Catalysed by alpha-galactosidase: QRY57_13400; alpha-galactosidase: QRY57_13395.

[Compounds on the reference map, across all species]
UDP-glucose; D-Glucose; UDP-alpha-D-galactose; D-Fructose 6-phosphate; Sucrose; D-Fructose; D-Glucose 1-phosphate; Glycerone phosphate; Glycerol; D-Glyceraldehyde 3-phosphate; D-Galactose; myo-Inositol; D-Mannose; Lactose; alpha-D-Glucose; alpha-D-Galactose 1-phosphate; Raffinose; D-Glyceraldehyde; alpha-D-Glucose 6-phosphate; D-Sorbitol; D-Tagatose; D-Galactonate; alpha-D-Galactose; D-Tagatose 6-phosphate; D-Galactose 6-phosphate; N-Acetyl-D-galactosamine; 2-Dehydro-3-deoxy-D-galactonate; alpha-D-Galactosyl-(1->3)-1D-myo-inositol; 2-Dehydro-3-deoxy-6-phospho-D-galactonate; Stachyose; Galactitol; D-Galactosamine; D-Galactono-1,5-lactone; D-Galactono-1,4-lactone; UDP-alpha-D-galactofuranose; D-Tagatose 1,6-bisphosphate; Lactose 6'-phosphate; Melibiitol; Epimelibiose; 3-beta-D-Galactosyl-sn-glycerol; Melibiose; D-Gal alpha 1->6D-Gal alpha 1->6D-Glucose; Galactan; Galactitol 1-phosphate; N-Acetyl-D-galactosamine 6-phosphate; D-Galactosamine 6-phosphate

This pathway is Galactose metabolism - Bacillus arachidis.
KEGG pathway bard00052
Class: Metabolism > Carbohydrate metabolism

[Modules complete in this genome]
Galactose degradation, Leloir pathway, galactose => alpha-D-glucose-1P (M00632)
UDP-Gal biosynthesis, Gal => UDP-Gal (M00554)

[Related pathways]
Glycolysis / Gluconeogenesis; Pentose phosphate pathway; Pentose and glucuronate interconversions; Fructose and mannose metabolism; Amino sugar and nucleotide sugar metabolism
